Fatty acid biosynthesis in Paenilisteria weihenstephanensis

Class: Lipid metabolism. Proteins placed by automatic annotation (unreviewed entries).

Member: beta-ketoacyl-[acyl-carrier-protein] synthase III (EC 2.3.1.180); branched-chain beta-ketoacyl-[acyl-carrier-protein] synthase (EC 2.3.1.300). Genes: fabH (UE46_13060, A0A1S7FWS7)
  malonyl-[ACP] + acetyl-CoA + H(+) = 3-oxobutanoyl-[ACP] + CO2 + CoA [RHEA:12080]
  2-methylpropanoyl-CoA + malonyl-[ACP] + H(+) = 4-methyl-3-oxopentanoyl-[ACP] + CO2 + CoA [RHEA:42268]
  3-methylbutanoyl-CoA + malonyl-[ACP] + H(+) = 5-methyl-3-oxohexanoyl-[ACP] + CO2 + CoA [RHEA:42272]
  (2S)-2-methylbutanoyl-CoA + malonyl-[ACP] + H(+) = (4S)-4-methyl-3-oxohexanoyl-[ACP] + CO2 + CoA [RHEA:42276]
Member: 3-oxoacyl-[acyl-carrier-protein] reductase (EC 1.1.1.100). Genes: UE46_07575 (A0A1S7FTZ3)
  a (3R)-hydroxyacyl-[ACP] + NADP(+) = a 3-oxoacyl-[ACP] + NADPH + H(+) [RHEA:17397]
Member: beta-ketoacyl-[acyl-carrier-protein] synthase I (EC 2.3.1.41); beta-ketoacyl-[acyl-carrier-protein] synthase II (EC 2.3.1.179). Genes: UE46_13055 (A0A1S7FWM7)
  a fatty acyl-[ACP] + malonyl-[ACP] + H(+) = a 3-oxoacyl-[ACP] + holo-[ACP] + CO2 [RHEA:22836]
  (9Z)-hexadecenoyl-[ACP] + malonyl-[ACP] + H(+) = 3-oxo-(11Z)-octadecenoyl-[ACP] + holo-[ACP] + CO2 [RHEA:55040]
Other members. Genes: acpP (UE46_07580, A0A1S7FUA1), UE46_08570 (A0A1S7FUM4)
